Chloroalkane and chloroalkene degradation - Flavobacterium sp. GSB-24
KEGG pathway flf00625
Organism: Flavobacterium sp. GSB-24 (Prokaryotes > Bacteria > Bacteroidota > Flavobacterium)
The steps and any description are KEGG's general ones. This genome's genes are matched to them by orthology.
Only part of this genome's gene assignments is listed here.
Class: Metabolism > Xenobiotics biodegradation and metabolism

Reactions
* Chloroacetaldehyde => Chloroacetic acid. Chloroacetaldehyde + NAD+ + H2O <=> Chloroacetic acid + NADH + H+ (R05286, EC 1.2.1.3). Catalysed by aldehyde dehydrogenase (NAD+): aldH (FLGSB24_40770).
* trans-3-Chloroallyl aldehyde => trans-3-Chloroacrylic acid. trans-3-Chloroallyl aldehyde + H2O <=> trans-3-Chloroacrylic acid + 2 H+ (R05237, EC 1.2.1.3). Catalysed by aldehyde dehydrogenase (NAD+): aldH.
* cis-3-Chloroallyl aldehyde => cis-3-Chloroacrylic acid. cis-3-Chloroallyl aldehyde + H2O <=> cis-3-Chloroacrylic acid + 2 H+ (R05238, EC 1.2.1.3). Catalysed by aldehyde dehydrogenase (NAD+): aldH.
